Organism: Mucilaginibacter mallensis. Proteins placed by automatic annotation (unreviewed entries).

Sub-pathway: L-leucine from 3-methyl-2-oxobutanoate
Step 2 of 4: 3-isopropylmalate dehydratase (EC 4.2.1.33). Genes: SAMN05216490_3935 (A0A1H2B698), leuC (SAMN05216490_3932, A0A1H2B6F0)
  (2R,3S)-3-isopropylmalate = (2S)-2-isopropylmalate [RHEA:32287]
Step 3 of 4: 3-isopropylmalate dehydrogenase (EC 1.1.1.85). Genes: leuB (SAMN05216490_3936, A0A1H2B7H1)
  (2R,3S)-3-isopropylmalate + NAD(+) = 4-methyl-2-oxopentanoate + CO2 + NADH [RHEA:32271]
Step 4 of 4: branched-chain-amino-acid transaminase (EC 2.6.1.42). Genes: SAMN05216490_0406 (A0A1H1NVM5)
  L-leucine + 2-oxoglutarate = 4-methyl-2-oxopentanoate + L-glutamate [RHEA:18321]
  L-valine + 2-oxoglutarate = 3-methyl-2-oxobutanoate + L-glutamate [RHEA:24813]
  L-isoleucine + 2-oxoglutarate = (S)-3-methyl-2-oxopentanoate + L-glutamate [RHEA:24801]

Pathway: L-leucine biosynthesis (amino-acid biosynthesis) in Mucilaginibacter mallensis.
